A KEGG organism pathway
Organism: Geothrix sp. PMB-07 (Prokaryotes > Bacteria > Acidobacteriota > Geothrix)
Derived from the reference map by orthology, which does not show that the pathway is active here.
Only part of this genome's gene assignments is listed here.

Reactions:
  1D-myo-Inositol 3-phosphate => myo-Inositol. 1D-myo-Inositol 3-phosphate + H2O <=> myo-Inositol + Orthophosphate (R01187, EC 3.1.3.25). Catalysed by myo-inositol-1(or 4)-monophosphatase: Q9293_05605.
  Inositol 1-phosphate => myo-Inositol. Inositol 1-phosphate + H2O <=> myo-Inositol + Orthophosphate (R01185, EC 3.1.3.25). Catalysed by myo-inositol-1(or 4)-monophosphatase: Q9293_05605.
  Glycerone phosphate => D-Glyceraldehyde 3-phosphate. D-Glyceraldehyde 3-phosphate <=> Glycerone phosphate (R01015, EC 5.3.1.1). Catalysed by triosephosphate isomerase (TIM): tpiA (Q9293_11115).
  myo-Inositol 4-phosphate => myo-Inositol. myo-Inositol 4-phosphate + H2O <=> myo-Inositol + Orthophosphate (R01186, EC 3.1.3.25). Catalysed by myo-inositol-1(or 4)-monophosphatase: Q9293_05605.

Name of this pathway: Inositol phosphate metabolism - Geothrix sp. PMB-07
KEGG pathway gep00562
Class: Metabolism > Carbohydrate metabolism
